Organism: Kroppenstedtia pulmonis. Proteins placed by automatic annotation (unreviewed entries).

Sub-pathway: isopentenyl diphosphate from 1-deoxy-D-xylulose 5-phosphate
Step 1 of 6: 1-deoxy-D-xylulose-5-phosphate reductoisomerase (EC 1.1.1.267). Genes: dxr (GXN76_08820, A0A7D4CXJ8)
  2-C-methyl-D-erythritol 4-phosphate + NADP(+) = 1-deoxy-D-xylulose 5-phosphate + NADPH + H(+) [RHEA:13717]
Step 2 of 6: 2-C-methyl-D-erythritol 4-phosphate cytidylyltransferase (EC 2.7.7.60). Genes: ispD (GXN76_14985, A0A7D3XKG3)
  2-C-methyl-D-erythritol 4-phosphate + CTP + H(+) = 4-CDP-2-C-methyl-D-erythritol + diphosphate [RHEA:13429]
Step 3 of 6: 4-(cytidine 5'-diphospho)-2-C-methyl-D-erythritol kinase (EC 2.7.1.148). Genes: ispE (GXN76_00455, A0A7D4BFW2)
  4-CDP-2-C-methyl-D-erythritol + ATP = 4-CDP-2-C-methyl-D-erythritol 2-phosphate + ADP + H(+) [RHEA:18437]
Step 4 of 6: 2-C-methyl-D-erythritol 2,4-cyclodiphosphate synthase (EC 4.6.1.12). Genes: ispF (GXN76_14980, A0A7D4CPU7)
  4-CDP-2-C-methyl-D-erythritol 2-phosphate = 2-C-methyl-D-erythritol 2,4-cyclic diphosphate + CMP [RHEA:23864]
Step 5 of 6: (E)-4-hydroxy-3-methylbut-2-enyl-diphosphate synthase (flavodoxin) (EC 1.17.7.3). Genes: ispG (GXN76_10385, A0A7D4C766)
  (2E)-4-hydroxy-3-methylbut-2-enyl diphosphate + oxidized [flavodoxin] + H2O + 2 H(+) = 2-C-methyl-D-erythritol 2,4-cyclic diphosphate + reduced [flavodoxin] [RHEA:43604]
Step 6 of 6: 4-hydroxy-3-methylbut-2-enyl diphosphate reductase (EC 1.17.7.4). Genes: ispH (GXN76_01870, A0A7D4CUJ4)
  isopentenyl diphosphate + 2 oxidized [2Fe-2S]-[ferredoxin] + H2O = (2E)-4-hydroxy-3-methylbut-2-enyl diphosphate + 2 reduced [2Fe-2S]-[ferredoxin] + 2 H(+) [RHEA:24488]
  dimethylallyl diphosphate + 2 oxidized [2Fe-2S]-[ferredoxin] + H2O = (2E)-4-hydroxy-3-methylbut-2-enyl diphosphate + 2 reduced [2Fe-2S]-[ferredoxin] + 2 H(+) [RHEA:24825]

Pathway: isopentenyl diphosphate biosynthesis via DXP pathway (isoprenoid biosynthesis) in Kroppenstedtia pulmonis.
